phosphatidylcholine acyl editing

Organism: Salvia miltiorrhiza Bunge
Source: RedsageCyc enzyme list, placed on PMN pathways by enzyme name (computationally predicted pathway/genome database)

Identifier: PWY-6803
Pathway class: Fatty Acid and Lipid Biosynthesis
Linked pathways: a long-chain fatty acyl-CoA -> diacylglycerol and triacylglycerol biosynthesis; an acyl-CoA -> diacylglycerol and triacylglycerol biosynthesis
Evidence in the reference record: computational

Summary (from the reference record of this pathway):
Triacyglycerols (TAG) from vegetable oils are a major source of essential fatty acids in human diet, namely polyunsaturated fatty acids (PUFA) linoleate (18:2) and linolenate (18:3). In oilseeds, TAG is synthesized via the Kennedy pathway, where the precursor diacylglycerol (DAG) is de novo synthesized from glycerol-3-phosphate. In addition to the Kennedy pathway, there are several other paths supplying DAG for TAG biosynthesis during seed development in plants [PMID 19329563]. They involve a reverse activity of CDP-choline:1,2-diacylglycerol cholinephosphotransferas, and/or a novel enzyme phosphatidylcholine:diacylglycerol cholinephosphotransferase. Since further desaturation of 18:1 to form 18:2 and 18:3 occurs mainly in phosphatidylcholine (PC), these alternative paths can provide PC-derived DAG species which are enriched in PUFA for TAG synthesis. Further more, an acyl editing (acyl exchange) mechanism also exists that can further enrich PUFA in oilseed TAG [PMID 19329563]. Acyl exchange between acyl-CoA and PC has been detected in a number of plant species including microsomal preparations of developing safflower cotyledons [PMID 6497849] and developing soybean embryos [PMID 19329563]. Further experiments are required to reveal whether a reverse activity of acyl-CoA:lysophosphatidylcholine acyltransferase (LPCAT, 2.3.1.23) or a phospholipase A (3.1.1.4, 3.1.1.32), or both are involved in acyl-CoA and lysophosphatidylcholine generation [PMID 19329563]. In either case, PC-derived acyl-CoAs, which are rich in PUFA, can feed into the Kennedy pathway for TAG synthesis. Lysophosphatidylcholines can be converted back to PC to replenish the PC pool by the forward reaction of 2.3.1.23. In addition, in the forward reaction de novo synthesized acyl-CoAs can be incorporated into PC.

Reaction steps:
1. a phosphatidylcholine + H2O => a 1-lysophosphatidylcholine + a fatty acid + H+ (EC 3.1.1.32; PHOSPHOLIPASE-A1-RXN)
   enzyme: phospholipase A1, encoded by SMIL_00020915, SMIL_00002266, SMIL_00008490, SMIL_00020725, SMIL_00020726, SMIL_00001703, SMIL_00003008, SMIL_00014992, SMIL_00014993, SMIL_00030168, SMIL_00029777, SMIL_00010781, SMIL_00010782, SMIL_00010784, SMIL_00015014, SMIL_00023119, SMIL_00015175, SMIL_00011344, SMIL_00027650, SMIL_00006899, SMIL_00007770, SMIL_00030309, SMIL_00000216, SMIL_00018604, SMIL_00006004, SMIL_00006005, SMIL_00006006, SMIL_00008848, SMIL_00012596, SMIL_00022103, SMIL_00023557, SMIL_00022083, SMIL_00006507, SMIL_00025197, SMIL_00025071, SMIL_00030161, SMIL_00030162
2. a phosphatidylcholine + H2O => a 2-lysophosphatidylcholine + a fatty acid + H+ (EC 3.1.1.4; PHOSPHOLIPASE-A2-RXN)
   enzyme: phosphatidylcholine sn-2 acylhydrolase, encoded by SMIL_00003008, SMIL_00014504, SMIL_00008596, SMIL_00008597, SMIL_00027650, SMIL_00006899, SMIL_00007770, SMIL_00027625, SMIL_00024152, SMIL_00018767, SMIL_00014952, SMIL_00008848, SMIL_00010195, SMIL_00003799, SMIL_00003800, SMIL_00003801, SMIL_00015768, SMIL_00015866, SMIL_00013415, SMIL_00004741, SMIL_00010130, SMIL_00026566, SMIL_00012888, SMIL_00012889
3. a phosphatidylcholine + coenzyme A <=> an acyl-CoA + a 2-lysophosphatidylcholine (EC 2.3.1.23; 2.3.1.23-RXN)
   enzyme: 1-acylglycerophosphocholine O-acyltransferase, encoded by SMIL_00003165, SMIL_00012914, SMIL_00012915, SMIL_00017441, SMIL_00016643, SMIL_00027973
   follows step 1
4. a long-chain fatty acid + coenzyme A + ATP => a long-chain fatty acyl-CoA + diphosphate + AMP (EC 6.2.1.3; RXN-7904)
   enzyme: Very long-chain acyl-CoA synthetase, encoded by SMIL_00026413, SMIL_00028086, SMIL_00015506, SMIL_00000121, SMIL_00024961, SMIL_00004149, SMIL_00016599, SMIL_00017886, SMIL_00007425, SMIL_00005364, SMIL_00021842, SMIL_00011985, SMIL_00020087
   follows step 2, 1

Genes (75): SMIL_00020915, SMIL_00002266, SMIL_00008490, SMIL_00020725, SMIL_00020726, SMIL_00001703, SMIL_00003008, SMIL_00014992, SMIL_00014993, SMIL_00030168, SMIL_00029777, SMIL_00010781, SMIL_00010782, SMIL_00010784, SMIL_00015014, SMIL_00023119, SMIL_00015175, SMIL_00011344, SMIL_00027650, SMIL_00006899, SMIL_00007770, SMIL_00030309, SMIL_00000216, SMIL_00018604, SMIL_00006004, SMIL_00006005, SMIL_00006006, SMIL_00008848, SMIL_00012596, SMIL_00022103, SMIL_00023557, SMIL_00022083, SMIL_00006507, SMIL_00025197, SMIL_00025071, SMIL_00030161, SMIL_00030162, SMIL_00014504, SMIL_00008596, SMIL_00008597, SMIL_00027625, SMIL_00024152, SMIL_00018767, SMIL_00014952, SMIL_00010195, SMIL_00003799, SMIL_00003800, SMIL_00003801, SMIL_00015768, SMIL_00015866, SMIL_00013415, SMIL_00004741, SMIL_00010130, SMIL_00026566, SMIL_00012888, SMIL_00012889, SMIL_00003165, SMIL_00012914, SMIL_00012915, SMIL_00017441, SMIL_00016643, SMIL_00027973, SMIL_00026413, SMIL_00028086, SMIL_00015506, SMIL_00000121, SMIL_00024961, SMIL_00004149, SMIL_00016599, SMIL_00017886, SMIL_00007425, SMIL_00005364, SMIL_00021842, SMIL_00011985, SMIL_00020087
